Organism: Paroceanicella profunda D4M1, genome GCF_005887635.2 (Alphaproteobacteria); 22 of 26 orthologous groups of one pathway present.

- AlaS, Alanyl-tRNA synthetase (COG0013; EC 6.1.1.7): FDP22_RS12240 (WP_138578916.1, 885 aa)
  tRNA(Ala) + L-alanine + ATP = L-alanyl-tRNA(Ala) + AMP + diphosphate
- ArgS, Arginyl-tRNA synthetase (COG0018; EC 6.1.1.19): FDP22_RS17275 (WP_138575982.1, 581 aa)
  tRNA(Arg) + L-arginine + ATP = L-arginyl-tRNA(Arg) + AMP + diphosphate
- AspS, Aspartyl-tRNA synthetase (COG0173; EC 6.1.1.12): FDP22_RS02930 (WP_138576359.1, 592 aa)
  tRNA(Asp) + L-aspartate + ATP = L-aspartyl-tRNA(Asp) + AMP + diphosphate
- CysS, Cysteinyl-tRNA synthetase (COG0215; EC 6.1.1.16): FDP22_RS13100 (WP_138574282.1, 457 aa)
  tRNA(Cys) + L-cysteine + ATP = L-cysteinyl-tRNA(Cys) + AMP + diphosphate
- GatA, Asp-tRNAAsn/Glu-tRNAGln amidotransferase A subunit or related amidase (COG0154; EC 6.3.5.7): FDP22_RS00775 (WP_138577220.1, 485 aa), FDP22_RS02010 (WP_138576681.1, 495 aa), FDP22_RS03960 (WP_138578455.1, 450 aa), FDP22_RS04070 (WP_239031860.1, 483 aa), FDP22_RS04115 (WP_239031861.1, 506 aa), FDP22_RS04120 (WP_138578511.1, 504 aa), FDP22_RS05310 (WP_138575646.1, 469 aa), FDP22_RS05810 (WP_138575741.1, 600 aa), FDP22_RS08550 (WP_138572129.1, 444 aa), FDP22_RS13515 (WP_138574415.1, 477 aa), FDP22_RS17075 (WP_138576018.1, 471 aa), FDP22_RS20460 (WP_138579588.1, 473 aa), FDP22_RS24215 (WP_138578990.1, 503 aa)
  L-glutamyl-tRNA(Gln) + L-glutamine + ATP + H2O = L-glutaminyl-tRNA(Gln) + L-glutamate + ADP + phosphate + H(+)
- GatB, Asp-tRNAAsn/Glu-tRNAGln amidotransferase B subunit (COG0064): FDP22_RS05920 (WP_138575763.1, 504 aa)
- GatC, Asp-tRNAAsn/Glu-tRNAGln amidotransferase C subunit (COG0721): FDP22_RS02005 (WP_138576683.1, 95 aa)
- GlyS, Glycyl-tRNA synthetase beta subunit (COG0751; EC 6.1.1.14): FDP22_RS14035 (WP_138574600.1, 756 aa)
  tRNA(Gly) + glycine + ATP = glycyl-tRNA(Gly) + AMP + diphosphate
- GlyQ, Glycyl-tRNA synthetase alpha subunit (COG0752; EC 6.1.1.14): FDP22_RS14025 (WP_138574596.1, 310 aa)
  tRNA(Gly) + glycine + ATP = glycyl-tRNA(Gly) + AMP + diphosphate
- HisS, Histidyl-tRNA synthetase (COG0124; EC 6.1.1.21): FDP22_RS19910 (WP_138577936.1, 500 aa)
  tRNA(His) + L-histidine + ATP = L-histidyl-tRNA(His) + AMP + diphosphate + H(+)
- IleS, Isoleucyl-tRNA synthetase (COG0060; EC 6.1.1.5): FDP22_RS08410 (WP_138572555.1, 975 aa)
  tRNA(Ile) + L-isoleucine + ATP = L-isoleucyl-tRNA(Ile) + AMP + diphosphate
- LeuS, Leucyl-tRNA synthetase (COG0495; EC 6.1.1.4): FDP22_RS03150 (WP_138577598.1, 855 aa)
  tRNA(Leu) + L-leucine + ATP = L-leucyl-tRNA(Leu) + AMP + diphosphate
- LysS, Lysyl-tRNA synthetase (class I) (COG1384; EC 6.1.1.6): FDP22_RS17515 (WP_138575941.1, 529 aa)
  tRNA(Lys) + L-lysine + ATP = L-lysyl-tRNA(Lys) + AMP + diphosphate
- MetG, Methionyl-tRNA synthetase (COG0143; EC 6.1.1.10): FDP22_RS12110 (WP_138573309.1, 570 aa)
  tRNA(Met) + L-methionine + ATP = L-methionyl-tRNA(Met) + AMP + diphosphate
- PheS, Phenylalanyl-tRNA synthetase alpha subunit (COG0016; EC 6.1.1.20): FDP22_RS11495 (WP_138573077.1, 360 aa)
  tRNA(Phe) + L-phenylalanine + ATP = L-phenylalanyl-tRNA(Phe) + AMP + diphosphate + H(+)
- PheT, Phenylalanyl-tRNA synthetase beta subunit (COG0072; EC 6.1.1.20): FDP22_RS13615 (WP_138574451.1, 804 aa)
  tRNA(Phe) + L-phenylalanine + ATP = L-phenylalanyl-tRNA(Phe) + AMP + diphosphate + H(+)
- ProS, Prolyl-tRNA synthetase (COG0442; EC 6.1.1.15): FDP22_RS10775 (WP_138572829.1, 445 aa)
  tRNA(Pro) + L-proline + ATP = L-prolyl-tRNA(Pro) + AMP + diphosphate
- SerS, Seryl-tRNA synthetase (COG0172; EC 6.1.1.11): FDP22_RS11585 (WP_138573113.1, 430 aa)
  (1) tRNA(Ser) + L-serine + ATP = L-seryl-tRNA(Ser) + AMP + diphosphate + H(+). (2) tRNA(Sec) + L-serine + ATP = L-seryl-tRNA(Sec) + AMP + diphosphate + H(+)
- TrpS, Tryptophanyl-tRNA synthetase (COG0180; EC 6.1.1.2): FDP22_RS06145 (WP_138577855.1, 356 aa), FDP22_RS17915 (WP_138575867.1, 341 aa)
  tRNA(Trp) + L-tryptophan + ATP = L-tryptophyl-tRNA(Trp) + AMP + diphosphate + H(+)
- TyrS, Tyrosyl-tRNA synthetase (COG0162; EC 6.1.1.1): FDP22_RS14890 (WP_138578279.1, 417 aa)
  tRNA(Tyr) + L-tyrosine + ATP = L-tyrosyl-tRNA(Tyr) + AMP + diphosphate + H(+)
- ThrS, Threonyl-tRNA synthetase (COG0441; EC 6.1.1.3): FDP22_RS14305 (WP_138574696.1, 649 aa)
  tRNA(Thr) + L-threonine + ATP = L-threonyl-tRNA(Thr) + AMP + diphosphate + H(+)
- ValS, Valyl-tRNA synthetase (COG0525; EC 6.1.1.9): FDP22_RS02235 (WP_138576597.1, 1002 aa)
  tRNA(Val) + L-valine + ATP = L-valyl-tRNA(Val) + AMP + diphosphate
Not found in this genome: AsnS (COG0017), GRS1 (COG0423), LysU (COG1190), SepRS (COG2024)

Pathway or system: Aminoacyl-tRNA synthetases.
